PpGpp biosynthesis in Pseudarthrobacter chlorophenolicus A6

Class: Purine metabolism. Proteins placed by automatic annotation (unreviewed entries).

Sub-pathway: ppGpp from GTP
Step 1 of 2: GTP diphosphokinase (EC 2.7.6.5). Genes: Achl_2027 (B8H9D2)
  GTP + ATP = guanosine 3'-diphosphate 5'-triphosphate + AMP [RHEA:22088]
